Organism: Homo sapiens
Evidence: text mining, prediction, high-throughput screens or automatic expansion of pathway diagrams; not curated as such by hand

Text-mined or predicted regulation:
1. Transcription factors without a cited paper, each regulates transcription of [this gene product]: CEBPA, CTCF, EGR1, FOS, FOXA1, HNF4A [PAZAR, DoRothEA confidence D]; ETS1 [JASPAR, PAZAR, DoRothEA confidence C]

Intercellular roles and location: intracellular

Target: ANKRD42
Identifier: Q8N9B4
Protein name: Ankyrin repeat domain-containing protein 42